Inositol phosphate metabolism - Saccharomyces paradoxus
KEGG pathway spao00562
Organism: Saccharomyces paradoxus (Eukaryotes > Fungi > Ascomycetes > Saccharomycetes)
Genes are placed on KEGG's reference pathway by orthology. The organism may not use every step.
Class: Metabolism > Carbohydrate metabolism

Inositol phosphate metabolism, PI=> PIP2 => Ins(1,4,5)P3 => Ins(1,3,4,5)P4 (module M00130, partly present)
(1) 1-Phosphatidyl-D-myo-inositol => 1-Phosphatidyl-1D-myo-inositol 4-phosphate. ATP + 1-Phosphatidyl-D-myo-inositol <=> ADP + 1-Phosphatidyl-1D-myo-inositol 4-phosphate (R03361, EC 2.7.1.67). Catalysed by phosphatidylinositol 4-kinase A: SPAR_L03230; phosphatidylinositol 4-kinase type 2: SPAR_J01060; phosphatidylinositol 4-kinase B: SPAR_N00630.
(2) 1-Phosphatidyl-1D-myo-inositol 4-phosphate => 1-Phosphatidyl-D-myo-inositol 4,5-bisphosphate. ATP + 1-Phosphatidyl-1D-myo-inositol 4-phosphate <=> ADP + 1-Phosphatidyl-D-myo-inositol 4,5-bisphosphate (R03469, EC 2.7.1.68). Catalysed by 1-phosphatidylinositol-4-phosphate 5-kinase: SPAR_D04110.
(3) 1-Phosphatidyl-D-myo-inositol 4,5-bisphosphate => D-myo-Inositol 1,4,5-trisphosphate. 1-Phosphatidyl-D-myo-inositol 4,5-bisphosphate + H2O <=> D-myo-Inositol 1,4,5-trisphosphate + 1,2-Diacyl-sn-glycerol (R03435, EC 3.1.4.11). Catalysed by phosphatidylinositol phospholipase C, delta: SPAR_P00110.
(4) D-myo-Inositol 1,4,5-trisphosphate => 1D-myo-Inositol 1,3,4,5-tetrakisphosphate. Reaction R03433. No gene is listed for this step.

Further reactions
  1D-myo-Inositol 3-phosphate => myo-Inositol. 1D-myo-Inositol 3-phosphate + H2O <=> myo-Inositol + Orthophosphate (R01187, EC 3.1.3.25). Catalysed by myo-inositol-1(or 4)-monophosphatase: SPAR_D04790, SPAR_H00890.
  1D-myo-Inositol 1,3,4,6-tetrakisphosphate => 1D-myo-Inositol 1,3,4,5,6-pentakisphosphate. ATP + 1D-myo-Inositol 1,3,4,6-tetrakisphosphate <=> ADP + 1D-myo-Inositol 1,3,4,5,6-pentakisphosphate (R03478, EC 2.7.1.140). Catalysed by inositol-polyphosphate multikinase: SPAR_D03790.
  1D-myo-Inositol 1,3,4,5,6-pentakisphosphate => Phytic acid. Phytic acid + ADP <=> 1D-myo-Inositol 1,3,4,5,6-pentakisphosphate + ATP (R05202, EC 2.7.1.158). Catalysed by inositol-pentakisphosphate 2-kinase: SPAR_D05060.
  1-Phosphatidyl-D-myo-inositol => Inositol 1-phosphate. 1-Phosphatidyl-D-myo-inositol + H2O <=> Inositol 1-phosphate + 1,2-Diacyl-sn-glycerol (R03332, EC 3.1.4.11). Catalysed by phosphatidylinositol phospholipase C, delta: SPAR_P00110.
  Inositol 1-phosphate => myo-Inositol. Inositol 1-phosphate + H2O <=> myo-Inositol + Orthophosphate (R01185, EC 3.1.3.25). Catalysed by myo-inositol-1(or 4)-monophosphatase: SPAR_D04790, SPAR_H00890.
  Glycerone phosphate => D-Glyceraldehyde 3-phosphate. D-Glyceraldehyde 3-phosphate <=> Glycerone phosphate (R01015, EC 5.3.1.1). Catalysed by triosephosphate isomerase (TIM): SPAR_D02670.
  myo-Inositol => 1-Phosphatidyl-D-myo-inositol. CDP-diacylglycerol + myo-Inositol <=> CMP + 1-Phosphatidyl-D-myo-inositol (R01802, EC 2.7.8.11). Catalysed by CDP-diacylglycerol--inositol 3-phosphatidyltransferase: SPAR_P03610.
  1-Phosphatidyl-D-myo-inositol => 1-Phosphatidyl-1D-myo-inositol 3-phosphate. ATP + 1-Phosphatidyl-D-myo-inositol <=> ADP + 1-Phosphatidyl-1D-myo-inositol 3-phosphate (R03362, EC 2.7.1.137). Catalysed by phosphatidylinositol 3-kinase: SPAR_L02670.
  1-Phosphatidyl-1D-myo-inositol 3-phosphate => 1-Phosphatidyl-D-myo-inositol. 1-Phosphatidyl-1D-myo-inositol 3-phosphate + H2O <=> 1-Phosphatidyl-D-myo-inositol + Orthophosphate (R03363, EC 3.1.3.67). Catalysed by phosphatidylinositol-3,4,5-trisphosphate 3-phosphatase and dual-specificity protein phosphatase PTEN: SPAR_N01870.
  Phosphatidylinositol-3,4,5-trisphosphate => 1-Phosphatidyl-D-myo-inositol 4,5-bisphosphate. Phosphatidylinositol-3,4,5-trisphosphate + H2O <=> 1-Phosphatidyl-D-myo-inositol 4,5-bisphosphate + Orthophosphate (R04513, EC 3.1.3.67). Catalysed by phosphatidylinositol-3,4,5-trisphosphate 3-phosphatase and dual-specificity protein phosphatase PTEN: SPAR_N01870.
  1-Phosphatidyl-D-myo-inositol 4,5-bisphosphate => 1-Phosphatidyl-1D-myo-inositol 4-phosphate. 1-Phosphatidyl-D-myo-inositol 4,5-bisphosphate + H2O <=> 1-Phosphatidyl-1D-myo-inositol 4-phosphate + Orthophosphate (R04404, EC 3.1.3.36). Catalysed by synaptojanin: SPAR_I01550, SPAR_N02060, SPAR_O02420.
  1-Phosphatidyl-1D-myo-inositol 3-phosphate => 1-Phosphatidyl-1D-myo-inositol 3,5-bisphosphate. ATP + 1-Phosphatidyl-1D-myo-inositol 3-phosphate <=> ADP + 1-Phosphatidyl-1D-myo-inositol 3,5-bisphosphate (R05802, EC 2.7.1.150). Catalysed by 1-phosphatidylinositol-3-phosphate 5-kinase: SPAR_F00790.
  1-Phosphatidyl-1D-myo-inositol 3,5-bisphosphate => 1-Phosphatidyl-1D-myo-inositol 5-phosphate. 1-Phosphatidyl-1D-myo-inositol 3,5-bisphosphate + H2O <=> 1-Phosphatidyl-1D-myo-inositol 5-phosphate + Orthophosphate (R10928, EC 3.1.3.95). Catalysed by myotubularin-related protein 6/7/8: SPAR_J02890.
  Phosphatidylinositol-3,4,5-trisphosphate => 1-Phosphatidyl-1D-myo-inositol 3,4-bisphosphate. Phosphatidylinositol-3,4,5-trisphosphate + H2O <=> 1-Phosphatidyl-1D-myo-inositol 3,4-bisphosphate + Orthophosphate (R09827, EC 3.1.3.36). Catalysed by synaptojanin: SPAR_I01550, SPAR_N02060, SPAR_O02420.
  1-Phosphatidyl-1D-myo-inositol 3,5-bisphosphate => 1-Phosphatidyl-1D-myo-inositol 3-phosphate. 1-Phosphatidyl-1D-myo-inositol 3,5-bisphosphate + H2O <=> 1-Phosphatidyl-1D-myo-inositol 3-phosphate + Orthophosphate (R12124, EC 3.1.3.-). Catalysed by phosphatidylinositol 3,5-bisphosphate 5-phosphatase: SPAR_N00130.
  1-Phosphatidyl-1D-myo-inositol 4-phosphate => 1-Phosphatidyl-D-myo-inositol. 1-Phosphatidyl-1D-myo-inositol 4-phosphate + H2O <=> 1-Phosphatidyl-D-myo-inositol + Orthophosphate (R11680, EC 3.1.3.-). Catalysed by phosphatidylinositol 4-phosphatase: SPAR_K00120.
  myo-Inositol 4-phosphate => myo-Inositol. myo-Inositol 4-phosphate + H2O <=> myo-Inositol + Orthophosphate (R01186, EC 3.1.3.25). Catalysed by myo-inositol-1(or 4)-monophosphatase: SPAR_D04790, SPAR_H00890.
  D-myo-Inositol 1,4,5-trisphosphate => 1D-myo-Inositol 1,4,5,6-tetrakisphosphate. ATP + D-myo-Inositol 1,4,5-trisphosphate <=> ADP + 1D-myo-Inositol 1,4,5,6-tetrakisphosphate (R05800, EC 2.7.1.151). Catalysed by inositol-polyphosphate multikinase: SPAR_D03790.
  1D-myo-Inositol 1,4,5,6-tetrakisphosphate => 1D-myo-Inositol 1,3,4,5,6-pentakisphosphate. ATP + 1D-myo-Inositol 1,4,5,6-tetrakisphosphate <=> ADP + 1D-myo-Inositol 1,3,4,5,6-pentakisphosphate (R05801, EC 2.7.1.151). Catalysed by inositol-polyphosphate multikinase: SPAR_D03790.
  D-Glucose 6-phosphate <=> 1D-myo-Inositol 3-phosphate (R07324, EC 5.5.1.4). Catalysed by myo-inositol-1-phosphate synthase: SPAR_J00610.
